Organism: Galdieria sulphuraria
Source: MapMan bin assignment (Mercator4 X4, Ensembl Plants 39)

Clp1 component (1):
Gasu_56980

Pcf11 component (1):
Gasu_04940

MapMan bin: RNA processing > RNA 3'-end polyadenylation > Cleavage Factor II (CF-IIm) complex
Identifier: 16.2.6
Parent bin: RNA processing > RNA 3'-end polyadenylation
Child terms with annotated genes: RNA processing > RNA 3'-end polyadenylation > Cleavage Factor II (CF-IIm) complex > Clp1 component (1); RNA processing > RNA 3'-end polyadenylation > Cleavage Factor II (CF-IIm) complex > Pcf11 component (1)
